Pyrimidine metabolism - Raphanus sativus (radish)
KEGG pathway rsz00240
Organism: Raphanus sativus (radish) (Eukaryotes > Plants > Eudicots > Mustard family)
Projected from a reference pathway through KEGG orthologs, so not all of it need apply to this organism.
Class: Metabolism > Nucleotide metabolism

[Pyrimidine degradation, uracil => beta-alanine, thymine => 3-aminoisobutanoate (module M00046, complete in this genome)]
1) Uracil <=> 5,6-Dihydrouracil. 5,6-Dihydrouracil + NADP+ <=> Uracil + NADPH + H+ (R00978, EC 1.3.1.2). Catalysed by dihydropyrimidine dehydrogenase (NADP+): 130494369, 108812448, 108835351, 108856752, 108858907.
2) 5,6-Dihydrouracil <=> 3-Ureidopropionate. 5,6-Dihydrouracil + H2O <=> 3-Ureidopropionate (R02269, EC 3.5.2.2). Catalysed by dihydropyrimidinase: 108817598.
3) 3-Ureidopropionate => beta-Alanine. 3-Ureidopropionate + H2O <=> beta-Alanine + CO2 + Ammonia (R00905, EC 3.5.1.6). Catalysed by beta-ureidopropionase: 108823433, 108862891.
4) New starting compound: Thymine <=> (R)-5,6-Dihydrothymine. (R)-5,6-Dihydrothymine + NADP+ <=> Thymine + NADPH + H+ (R01415, EC 1.3.1.2). Catalysed by dihydropyrimidine dehydrogenase (NADP+): 130494369, 108812448, 108835351, 108856752, 108858907.
5) (R)-5,6-Dihydrothymine <=> (R)-3-Ureidoisobutyrate. (R)-5,6-Dihydrothymine + H2O <=> (R)-3-Ureidoisobutyrate (R03055, EC 3.5.2.2). Catalysed by dihydropyrimidinase: 108817598.
6) (R)-3-Ureidoisobutyrate => (R)-3-Amino-2-methylpropanoate. (R)-3-Ureidoisobutyrate + H2O <=> (R)-3-Amino-2-methylpropanoate + CO2 + Ammonia (R04666, EC 3.5.1.6). Catalysed by beta-ureidopropionase: 108823433, 108862891.

[Pyrimidine deoxyribonucleotide biosynthesis, UDP => dTTP (module M00938, complete in this genome)]
1) UDP => dUDP. dUDP + Thioredoxin disulfide + H2O <=> Thioredoxin + UDP (R02018, EC 1.17.4.1). Catalysed by ribonucleoside-diphosphate reductase subunit M1: 108822723, 108805986, 130506840; ribonucleoside-diphosphate reductase subunit M2: 108807953, 108834910, 108857495.
2) dUDP <=> dUTP. ATP + dUDP <=> ADP + dUTP (R02331, EC 2.7.4.6). Catalysed by nucleoside-diphosphate kinase: 108857195, 108829845, 108841820, 108822237, 108826299, 130494961, 108831535.
3) dUTP => dUMP. dUTP + H2O <=> dUMP + Diphosphate (R02100, EC 3.6.1.23). Catalysed by dUTP diphosphatase: 108813592.
4) dUMP => dTMP. dUMP + 5,10-Methylenetetrahydrofolate <=> Dihydrofolate + dTMP (R02101, EC 2.1.1.45). Catalysed by dihydrofolate reductase / thymidylate synthase: 108842569, 108861958, 130509264, 108836084.
5) dTMP => dTDP. ATP + dTMP <=> ADP + dTDP (R02094, EC 2.7.4.9). Catalysed by dTMP kinase: 108824073.
6) dTDP <=> dTTP. ATP + dTDP <=> ADP + dTTP (R02093, EC 2.7.4.6). Catalysed by nucleoside-diphosphate kinase: 108857195, 108829845, 108841820, 108822237, 108826299, 130494961, 108831535.

[Pyrimidine ribonucleotide biosynthesis, UMP => UDP/UTP,CDP/CTP (module M00052, complete in this genome)]
1) UMP <=> UDP. ATP + UMP <=> ADP + UDP (R00158, EC 2.7.4.14, 2.7.4.22). Catalysed by uridylate kinase: 108856387, 108857641, 130503906; UMP-CMP kinase: 108825507, 108840135, 108861926, 108849057.
2) UDP <=> UTP. ATP + UDP <=> ADP + UTP (R00156, EC 2.7.4.6). Catalysed by nucleoside-diphosphate kinase: 108857195, 108829845, 108841820, 108822237, 108826299, 130494961, 108831535.
3) UTP => CTP. ATP + UTP + Ammonia <=> ADP + Orthophosphate + CTP (R00571, EC 6.3.4.2). Catalysed by CTP synthase: 108835024, 108839685, 108862179, 108816789, 108859461, 108814559, 108807261, 108812600, 108848243, 130501446, 130501972, 130503543. Alternatively: ATP + UTP + L-Glutamine + H2O <=> ADP + Orthophosphate + CTP + L-Glutamate (R00573, EC 6.3.4.2). Catalysed by CTP synthase: 108835024, 108839685, 108862179, 108816789, 108859461, 108814559, 108807261, 108812600, 108848243, 130501446, 130501972, 130503543.
4) CTP <=> CDP. ATP + CDP <=> ADP + CTP (R00570, EC 2.7.4.6). Catalysed by nucleoside-diphosphate kinase: 108857195, 108829845, 108841820, 108822237, 108826299, 130494961, 108831535.

[Deoxyribonucleotide biosynthesis, ADP/GDP/CDP/UDP => dATP/dGTP/dCTP/dUTP (module M00053, complete in this genome)]
1) ADP => dADP. dADP + Thioredoxin disulfide + H2O <=> Thioredoxin + ADP (R02017, EC 1.17.4.1). Catalysed by ribonucleoside-diphosphate reductase subunit M1: 108822723, 108805986, 130506840; ribonucleoside-diphosphate reductase subunit M2: 108807953, 108834910, 108857495.
2) dADP => dATP. ATP + dADP <=> ADP + dATP (R01137, EC 2.7.4.6). Catalysed by nucleoside-diphosphate kinase: 108857195, 108829845, 108841820, 108822237, 108826299, 130494961, 108831535.
3) New starting compound: GDP => dGDP. dGDP + Thioredoxin disulfide + H2O <=> GDP + Thioredoxin (R02019, EC 1.17.4.1). Catalysed by ribonucleoside-diphosphate reductase subunit M1: 108822723, 108805986, 130506840; ribonucleoside-diphosphate reductase subunit M2: 108807953, 108834910, 108857495.
4) dGDP => dGTP. ATP + dGDP <=> ADP + dGTP (R01857, EC 2.7.4.6). Catalysed by nucleoside-diphosphate kinase: 108857195, 108829845, 108841820, 108822237, 108826299, 130494961, 108831535.
5) New starting compound: CDP => dCDP. dCDP + Thioredoxin disulfide + H2O <=> Thioredoxin + CDP (R02024, EC 1.17.4.1). Catalysed by ribonucleoside-diphosphate reductase subunit M1: 108822723, 108805986, 130506840; ribonucleoside-diphosphate reductase subunit M2: 108807953, 108834910, 108857495.
6) dCDP <=> dCTP. ATP + dCDP <=> ADP + dCTP (R02326, EC 2.7.4.6). Catalysed by nucleoside-diphosphate kinase: 108857195, 108829845, 108841820, 108822237, 108826299, 130494961, 108831535.
7) New starting compound: UDP => dUDP. Reaction R02018 (108822723, 108805986, 130506840, 108807953, 108834910, 108857495), as in step 1 of module M00938.
8) dUDP <=> dUTP. Reaction R02331 (108857195, 108829845, 108841820, 108822237, 108826299, 130494961, 108831535), as in step 2 of module M00938.

[Further reactions]
* L-Glutamine => Carbamoyl phosphate. 2 ATP + L-Glutamine + HCO3- + H2O <=> 2 ADP + Orthophosphate + L-Glutamate + Carbamoyl phosphate (R00575, EC 6.3.5.5). Catalysed by carbamoyl-phosphate synthase large subunit: 108807687; carbamoyl-phosphate synthase small subunit: 108820087, 108823651, 108823663.
* Carbamoyl phosphate => N-Carbamoyl-L-aspartate. Carbamoyl phosphate + L-Aspartate <=> Orthophosphate + N-Carbamoyl-L-aspartate (R01397, EC 2.1.3.2). Catalysed by aspartate carbamoyltransferase catalytic subunit: 108861418.
* N-Carbamoyl-L-aspartate <=> (S)-Dihydroorotate. (S)-Dihydroorotate + H2O <=> N-Carbamoyl-L-aspartate (R01993, EC 3.5.2.3). Catalysed by dihydroorotase: 108849410, 108816399, 108849423, 130511717.
* (S)-Dihydroorotate <=> Orotate. (S)-Dihydroorotate + Quinone <=> Orotate + Hydroquinone (R01868, EC 1.3.5.2). Catalysed by dihydroorotate dehydrogenase: 108825259, 108827957, 108854947.
* Orotate + 5-Phospho-alpha-D-ribose 1-diphosphate <=> Orotidine 5'-phosphate. Orotidine 5'-phosphate + Diphosphate <=> Orotate + 5-Phospho-alpha-D-ribose 1-diphosphate (R01870, EC 2.4.2.10). Catalysed by uridine monophosphate synthetase: 108860308, 108848270, 130510705.
* Orotidine 5'-phosphate => UMP. Orotidine 5'-phosphate <=> UMP + CO2 (R00965, EC 4.1.1.23). Catalysed by uridine monophosphate synthetase: 108860308, 108848270, 130510705.
* Uracil => UMP. UMP + Diphosphate <=> Uracil + 5-Phospho-alpha-D-ribose 1-diphosphate (R00966, EC 2.4.2.9). Catalysed by uracil phosphoribosyltransferase: 108859278, 108829734.
* UMP => Uridine. UMP + H2O <=> Uridine + Orthophosphate (R00963, EC 3.1.3.5). Catalysed by 5'/3'-nucleotidase: 108824561, 108823965, 108817432, 108843101, 108822888, 130498877, 108839386.
* Uridine => UMP. ATP + Uridine <=> ADP + UMP (R00964, EC 2.7.1.48). Catalysed by uridine kinase: 108822292, 108823904, 108834878, 108848706, 108818873, 108826174, 108839752, 108842857, 108826262, 108842525, 108834767, 108833352, 130499132, 130494270.
* Uracil <=> Pseudouridine 5'-phosphate. Uracil + D-Ribose 5-phosphate <=> Pseudouridine 5'-phosphate + H2O (R01055, EC 4.2.1.70). Catalysed by pseudouridylate synthase: 108857565, 108851155.
* Uridine => UMP. UTP + Uridine <=> UDP + UMP (R00967). Catalysed by uridine kinase: 108822292, 108823904, 108834878, 108848706, 108818873, 108826174, 108839752, 108842857, 108826262, 108842525, 108834767, 108833352, 130499132, 130494270.
* Uridine => UMP. GTP + Uridine <=> GDP + UMP (R00968, EC 2.7.1.48). Catalysed by uridine kinase: 108822292, 108823904, 108834878, 108848706, 108818873, 108826174, 108839752, 108842857, 108826262, 108842525, 108834767, 108833352, 130499132, 130494270.
* Uridine => UMP. ITP + Uridine <=> IDP + UMP (R00970). Catalysed by uridine kinase: 108822292, 108823904, 108834878, 108848706, 108818873, 108826174, 108839752, 108842857, 108826262, 108842525, 108834767, 108833352, 130499132, 130494270.
* Uridine => Uracil. Uridine + H2O <=> Uracil + D-Ribose (R01080, EC 3.2.2.3). Catalysed by uridine nucleosidase: 108806770, 108847908, 108847909, 108862248, 108819464.
* Uridine => UMP. dGTP + Uridine <=> dGDP + UMP (R01880). Catalysed by uridine kinase: 108822292, 108823904, 108834878, 108848706, 108818873, 108826174, 108839752, 108842857, 108826262, 108842525, 108834767, 108833352, 130499132, 130494270.
* Uridine => UMP. dTTP + Uridine <=> dTDP + UMP (R02097). Catalysed by uridine kinase: 108822292, 108823904, 108834878, 108848706, 108818873, 108826174, 108839752, 108842857, 108826262, 108842525, 108834767, 108833352, 130499132, 130494270.
* Uridine => UMP. dCTP + Uridine <=> dCDP + UMP (R02327). Catalysed by uridine kinase: 108822292, 108823904, 108834878, 108848706, 108818873, 108826174, 108839752, 108842857, 108826262, 108842525, 108834767, 108833352, 130499132, 130494270.
* Uridine => UMP. dUTP + Uridine <=> dUDP + UMP (R02332). Catalysed by uridine kinase: 108822292, 108823904, 108834878, 108848706, 108818873, 108826174, 108839752, 108842857, 108826262, 108842525, 108834767, 108833352, 130499132, 130494270.
* UDP => UMP. UDP + H2O <=> UMP + Orthophosphate (R00155, EC 3.6.1.5). Catalysed by apyrase: 108809982, 108852144, 108843009, 108843219; apyrase: 108812996, 108814863, 108843931, 108856226, 130496893, 130509371.
* dUMP => dUDP. ATP + dUMP <=> ADP + dUDP (R02098, EC 2.7.4.9). Catalysed by dTMP kinase: 108824073.
* dUMP => Deoxyuridine. dUMP + H2O <=> Deoxyuridine + Orthophosphate (R02102, EC 3.1.3.5, 3.1.3.89). Catalysed by 5'/3'-nucleotidase: 108824561, 108823965, 108817432, 108843101, 108822888, 130498877, 108839386; 5'-deoxynucleotidase: 108819422, 108852023, 108809058, 130498564.
* Deoxyuridine => dUMP. ATP + Deoxyuridine <=> ADP + dUMP (R02099, EC 2.7.1.21). Catalysed by thymidine kinase: 108859315, 108828166, 108836754, 108811359, 108855012, 130497066.
* dTMP => Thymidine. dTMP + H2O <=> Thymidine + Orthophosphate (R01569, EC 3.1.3.5, 3.1.3.89). Catalysed by 5'/3'-nucleotidase: 108824561, 108823965, 108817432, 108843101, 108822888, 130498877, 108839386; 5'-deoxynucleotidase: 108819422, 108852023, 108809058, 130498564.
* Thymidine => dTMP. ATP + Thymidine <=> ADP + dTMP (R01567, EC 2.7.1.21). Catalysed by thymidine kinase: 108859315, 108828166, 108836754, 108811359, 108855012, 130497066.
* dTDP => dTMP. dTDP + H2O <=> dTMP + Orthophosphate (R02092, EC 3.6.1.5). Catalysed by apyrase: 108809982, 108852144, 108843009, 108843219; apyrase: 108812996, 108814863, 108843931, 108856226, 130496893, 130509371.
* dTTP => dTDP. dTTP + H2O <=> dTDP + Orthophosphate (R02095, EC 3.6.1.5). Catalysed by apyrase: 108809982, 108852144, 108843009, 108843219; apyrase: 108812996, 108814863, 108843931, 108856226, 130496893, 130509371.
* dTTP => dTMP. dTTP + H2O <=> dTMP + Diphosphate (R11323, EC 3.6.1.9). Catalysed by ectonucleotide pyrophosphatase/phosphodiesterase family member 1/3: 108843722, 108829966.
* UTP => UDP. UTP + H2O <=> UDP + Orthophosphate (R00159, EC 3.6.1.5). Catalysed by apyrase: 108809982, 108852144, 108843009, 108843219; apyrase: 108812996, 108814863, 108843931, 108856226, 130496893, 130509371.
* UTP => UMP. UTP + H2O <=> UMP + Diphosphate (R00662, EC 3.6.1.9). Catalysed by ectonucleotide pyrophosphatase/phosphodiesterase family member 1/3: 108843722, 108829966.
* CTP => CMP. CTP + H2O <=> CMP + Diphosphate (R00515, EC 3.6.1.9). Catalysed by ectonucleotide pyrophosphatase/phosphodiesterase family member 1/3: 108843722, 108829966.
* Cytidine => CMP. ATP + Cytidine <=> ADP + CMP (R00513, EC 2.7.1.48). Catalysed by uridine kinase: 108822292, 108823904, 108834878, 108848706, 108818873, 108826174, 108839752, 108842857, 108826262, 108842525, 108834767, 108833352, 130499132, 130494270.
* CMP => Cytidine. CMP + H2O <=> Cytidine + Orthophosphate (R00511, EC 3.1.3.5, 3.1.3.91). Catalysed by 5'/3'-nucleotidase: 108824561, 108823965, 108817432, 108843101, 108822888, 130498877, 108839386; 7-methylguanosine nucleotidase: 108843919, 130504593, 130507146.
* Cytidine => CMP. UTP + Cytidine <=> UDP + CMP (R00516). Catalysed by uridine kinase: 108822292, 108823904, 108834878, 108848706, 108818873, 108826174, 108839752, 108842857, 108826262, 108842525, 108834767, 108833352, 130499132, 130494270.
* CMP <=> CDP. ATP + CMP <=> ADP + CDP (R00512, EC 2.7.4.14). Catalysed by UMP-CMP kinase: 108825507, 108840135, 108861926, 108849057.
* CDP => CMP. CDP + H2O <=> CMP + Orthophosphate (R00514, EC 3.6.1.5). Catalysed by apyrase: 108809982, 108852144, 108843009, 108843219; apyrase: 108812996, 108814863, 108843931, 108856226, 130496893, 130509371.
* dCTP => dCMP. dCTP + H2O <=> dCMP + Diphosphate (R01668, EC 3.6.1.12). Catalysed by dCTP diphosphatase: 108862644.
* dCMP => dUMP. dCMP + H2O <=> dUMP + Ammonia (R01663, EC 3.5.4.12). Catalysed by dCMP deaminase: 108817808.
* dCMP => Deoxycytidine. dCMP + H2O <=> Deoxycytidine + Orthophosphate (R01664, EC 3.1.3.5, 3.1.3.89). Catalysed by 5'/3'-nucleotidase: 108824561, 108823965, 108817432, 108843101, 108822888, 130498877, 108839386; 5'-deoxynucleotidase: 108819422, 108852023, 108809058, 130498564.
* dCMP <=> dCDP. ATP + dCMP <=> ADP + dCDP (R01665, EC 2.7.4.14). Catalysed by UMP-CMP kinase: 108825507, 108840135, 108861926, 108849057.
* 2'-Deoxy-5-hydroxymethylcytidine-5'-diphosphate => 2'-Deoxy-5-hydroxymethylcytidine-5'-triphosphate. 2'-Deoxy-5-hydroxymethylcytidine-5'-diphosphate + ATP <=> 2'-Deoxy-5-hydroxymethylcytidine-5'-triphosphate + ADP (R00139, EC 2.7.4.6). Catalysed by nucleoside-diphosphate kinase: 108857195, 108829845, 108841820, 108822237, 108826299, 130494961, 108831535.
* Deoxycytidine => Deoxyuridine. Deoxycytidine + H2O <=> Deoxyuridine + Ammonia (R02485, EC 3.5.4.5). Catalysed by cytidine deaminase: 108831499, 108855408, 130502412, 130511832.
* Cytidine => CMP. GTP + Cytidine <=> GDP + CMP (R00517, EC 2.7.1.48). Catalysed by uridine kinase: 108822292, 108823904, 108834878, 108848706, 108818873, 108826174, 108839752, 108842857, 108826262, 108842525, 108834767, 108833352, 130499132, 130494270.
* Cytidine => CMP. dATP + Cytidine <=> dADP + CMP (R01548). Catalysed by uridine kinase: 108822292, 108823904, 108834878, 108848706, 108818873, 108826174, 108839752, 108842857, 108826262, 108842525, 108834767, 108833352, 130499132, 130494270.
* Cytidine => Uridine. Cytidine + H2O <=> Uridine + Ammonia (R01878, EC 3.5.4.5). Catalysed by cytidine deaminase: 108831499, 108855408, 130502412, 130511832.
* Cytidine => CMP. dGTP + Cytidine <=> dGDP + CMP (R02091). Catalysed by uridine kinase: 108822292, 108823904, 108834878, 108848706, 108818873, 108826174, 108839752, 108842857, 108826262, 108842525, 108834767, 108833352, 130499132, 130494270.
* Cytidine => CMP. dCTP + Cytidine <=> dCDP + CMP (R02371). Catalysed by uridine kinase: 108822292, 108823904, 108834878, 108848706, 108818873, 108826174, 108839752, 108842857, 108826262, 108842525, 108834767, 108833352, 130499132, 130494270.
* Cytidine => CMP. dUTP + Cytidine <=> dUDP + CMP (R02372). Catalysed by uridine kinase: 108822292, 108823904, 108834878, 108848706, 108818873, 108826174, 108839752, 108842857, 108826262, 108842525, 108834767, 108833352, 130499132, 130494270.
* CTP => CDP. CTP + H2O <=> CDP + Orthophosphate (R00569, EC 3.6.1.5). Catalysed by apyrase: 108809982, 108852144, 108843009, 108843219; apyrase: 108812996, 108814863, 108843931, 108856226, 130496893, 130509371.
* P1,P4-Bis(5'-uridyl) tetraphosphate => UTP. P1,P4-Bis(5'-uridyl) tetraphosphate + H2O <=> UTP + UMP (R00969, EC 3.6.1.17). Catalysed by bis(5'-nucleosidyl)-tetraphosphatase: 108851682, 108818636, 108828937, 108859629.
* 3'-UMP => Uridine. 3'-UMP + H2O <=> Uridine + Orthophosphate (R01877, EC 3.1.3.6). Catalysed by 5'/3'-nucleotidase: 108824561, 108823965, 108817432, 108843101, 108822888, 130498877, 108839386.
* 3'-CMP => Cytidine. 3'-CMP + H2O <=> Cytidine + Orthophosphate (R02370, EC 3.1.3.6). Catalysed by 5'/3'-nucleotidase: 108824561, 108823965, 108817432, 108843101, 108822888, 130498877, 108839386.

[Compounds on the reference map, across all species]
UDP; DNA; RNA; CMP; CTP; L-Glutamine; UTP; Urea; beta-Alanine; UMP; Uracil; CDP; 5-Phospho-alpha-D-ribose 1-diphosphate; Carbamoyl phosphate; Thymine; Thymidine; 3-Oxopropanoate; dCMP; Orotate; Uridine; (S)-Dihydroorotate; dTDP; dTMP; dUMP; Cytosine; Malonate; 5,6-Dihydrouracil; N-Carbamoyl-L-aspartate; dCTP; dTTP; dUTP; Cytidine; Deoxyuridine; 2-Deoxy-D-ribose 1-phosphate; dCDP; Barbiturate; Deoxycytidine; 3',5'-Cyclic CMP; 3-Hydroxypropanoate; Orotidine 5'-phosphate; Pseudouridine 5'-phosphate; (R)-3-Amino-2-methylpropanoate; dUDP; 3'-UMP; Carbamate; Pseudouridine; Methylmalonate; 2',3'-Cyclic CMP; 2',3'-Cyclic UMP; 5-Methylcytosine; 3-Ureidopropionate; 5-Hydroxymethyldeoxycytidylate; 5-Methylbarbiturate; 3'-CMP; P1,P4-Bis(5'-uridyl) tetraphosphate; 2'-Deoxy-5-hydroxymethylcytidine-5'-diphosphate; 2'-Deoxy-5-hydroxymethylcytidine-5'-triphosphate; 3-Oxo-3-ureidopropanoate; (Z)-3-Ureidoacrylate peracid; (Z)-3-Peroxyaminoacrylate; Aminoacrylate; Ureidoacrylate; 3-Oxo-3-ureidoisobutyrate; (R)-5,6-Dihydrothymine; (R)-3-Ureidoisobutyrate; 3',5'-Cyclic UMP

[Modules complete in this genome]
* Pyrimidine degradation, uracil => beta-alanine, thymine => 3-aminoisobutanoate (M00046)
* Pyrimidine ribonucleotide biosynthesis, UMP => UDP/UTP,CDP/CTP (M00052)
* Deoxyribonucleotide biosynthesis, ADP/GDP/CDP/UDP => dATP/dGTP/dCTP/dUTP (M00053)
* Pyrimidine deoxyribonucleotide biosynthesis, UDP => dTTP (M00938)

[Related pathways]
* Pentose phosphate pathway; Arginine biosynthesis; Alanine, aspartate and glutamate metabolism; Valine, leucine and isoleucine degradation; beta-Alanine metabolism
